One subsystem of 1858794.9 (emmamglass/ProbioticsAndWomensHealth), a genome-scale metabolic model of Mycobacterium talmoniae: 12 reactions and 9 genes.
The model file names no subsystems; reactions are grouped by the subsystem or pathway that their identifiers have in BiGG, VMH, KEGG or MetaCyc, so a group may be only a fragment of its pathway.
Identifiers like reb:XU06_23065 are KEGG genes, often of other species, which seem to stand in for this genome's matching genes.

- 4-Tolylcarbinol + NAD ⇌ p-Tolualdehyde + NADH + H+ in the cytosol. 4-Methylbenzyl alcohol:NAD+ oxidoreductase (EC 1.1.1.90), encoded by reb:XU06_23065.
- 2-Methylbenzyl alcohol + NAD ⇌ o-Tolualdehyde + NADH + H+ in the cytosol. rxn03650 (EC 1.1.1.90), encoded by reb:XU06_23065.
- 3-methylbenzylalcohol + NAD ⇌ m-Tolualdehyde + NADH + H+ in the cytosol. Benzyl alcohol dehydrogenase (EC 1.1.1.90), encoded by reb:XU06_23065.
- 4-Methylcatechol + O2 → 2-Hydroxy-5-methyl-cis,cis-muconic semialdehyde + H+ in the cytosol. 4-Methylcatechol:oxygen 2,3-oxidoreductase(decyclizing) (EC 1.13.11.2), encoded by pna:Pnap_0614 or nno:NONO_c44050 or boi:BLM15_17115.
- 2-Hydroxy-5-methyl-cis,cis-muconic semialdehyde + H2O → 2-Hydroxy-cis-hex-2,4-dienoate + Formate + H+ in the cytosol. 2-Hydroxy-5-methyl-cis,cis-muconic-semialdehyde formylhydrolase (EC 3.7.1.9), encoded by myo:OEM_07480.
- 3-Methylcatechol + O2 → 2-Hydroxy-6-oxo-hept-2,4-dienoate + H+ in the cytosol. 3-Methylcatechol:oxygen 2,3-oxidoreductase(decyclizing) (EC 1.13.11.2), encoded by pna:Pnap_0614 or nno:NONO_c44050 or boi:BLM15_17115.
- Toluate + NADPH + O2 + H+ → 4-Methylcyclohexa-3,5-diene-1,2-cis-diol-1-carboxylic acid + NADP in the cytosol. rxn03603 (EC 1.14.12.-), encoded by bge:BC1002_5951 or mav:MAV_5083.
- o-Toluate + NADH + O2 + H+ → 1,2-Dihydroxy-6-methylcyclohexa-3,5-dienecarboxylate + NAD in the cytosol. rxn03728 (EC 1.14.12.-), encoded by bge:BC1002_5951 or mav:MAV_5083.
- NADH + O2 + H+ + Toluate → 4-Methylcyclohexa-3,5-diene-1,2-cis-diol-1-carboxylic acid + NAD in the cytosol. benzoate 1,2-dioxygenase (EC 1.14.12.-), encoded by bge:BC1002_5951 or mav:MAV_5083.
- m-toluate + NADH + O2 + H+ → 1,2-Dihydroxy-3-methylcyclohexa-3,5-dienecarboxylate + NAD in the cytosol. benzoate 1,2-dioxygenase (EC 1.14.12.-), encoded by bge:BC1002_5951 or mav:MAV_5083.
- 2-Hydroxy-5-methyl-cis,cis-muconate ⇌ 2-Oxo-5-methyl-cis-muconate in the cytosol. 2-Hydroxy-5-Methyl-Cis,Cis-Muconate 2-Oxo-5-Methyl-Cis-Muconate Isomerase (EC 5.3.2.-), encoded by bcep:APZ15_20000.
- p-Cumate + NADH + O2 + H+ → cis-2,3-Dihydroxy-2,3-dihydro-p-cumate + NAD in the cytosol. rxn03561 (EC 1.13.11.-, 1.14.12.-, 1.14.12.25), encoded by vma:VAB18032_10630.

Genes: myo:OEM_07480, reb:XU06_23065, pna:Pnap_0614, nno:NONO_c44050, boi:BLM15_17115, bge:BC1002_5951, mav:MAV_5083, bcep:APZ15_20000, vma:VAB18032_10630

Subsystem: Xylene degradation